One subsystem of AGORA2 Escherichia coli ERR2221113, a genome-scale metabolic model of Escherichia coli ERR2221113, version 2.01: 13 reactions and 12 genes.

1. 3-Hydroxyphenylacetate,NADH:oxygen oxidoreductase (3-hydroxylating), EC 1.14.13.3
   3-Hydroxyphenylacetate + H+ + NADH + O2 => (3,4-dihydroxyphenyl)acetate + H2O + NAD+  (cytosol)
   Genes: ERR2221113.contigs.RAST.CDS.2951

2. 3,4-dihydroxyphenylacetate 2,3-dioxygenase, EC 1.13.11.15
   (3,4-dihydroxyphenyl)acetate + O2 => 5-Carboxymethyl-2-hydroxymuconate semialdehyde + H+  (cytosol)
   Genes: ERR2221113.contigs.RAST.CDS.757

3. 4 carboxy 2 hydroxymuconate 6 semialdehyde dehydrogenase, EC 1.1.1.312
   5-Carboxymethyl-2-hydroxymuconate semialdehyde + H2O + NAD+ => 5-Carboxymethyl-2-hydroxymuconate + 2 H+ + NADH  (cytosol)
   Genes: ERR2221113.contigs.RAST.CDS.756

4. 5 carboxymethyl 2 hydroxymuconate delta isomerase, EC 5.3.3.10
   5-Carboxymethyl-2-hydroxymuconate <=> 5-Carboxy-2-oxohept-3-enedioate  (cytosol)
   Genes: ERR2221113.contigs.RAST.CDS.758

5. 5 carboxy 2 oxohept 3 enedioate decarboxylation, EC 4.1.1.68
   5-Carboxy-2-oxohept-3-enedioate + H+ => 2-Hydroxyhepta-2-4-dienedioate + CO2  (cytosol)
   Genes: ERR2221113.contigs.RAST.CDS.755

6. 2-hydroxyhepta-2,4-diene-1,7-dioate isomerase, EC 4.1.1.68
   2-Hydroxyhepta-2-4-dienedioate <=> 2-Oxohept-3-ene-1,7-dioate  (cytosol)
   Genes: ERR2221113.contigs.RAST.CDS.755

7. 2-oxo-hept-3-ene-1,7-dioate hydratase, EC 4.2.1.-
   2-Oxohept-3-ene-1,7-dioate + H2O => 2,4-Dihydroxyhept-2-enedioate  (cytosol)
   Genes: ERR2221113.contigs.RAST.CDS.759

8. 2,4-dihydroxyhept-2-ene-1,7-dioic acid aldolase, EC 4.1.2.52
   2,4-Dihydroxyhept-2-enedioate => Pyruvate + Succinic semialdehyde  (cytosol)
   Genes: ERR2221113.contigs.RAST.CDS.760

9. 4-hydroxyphenylacetate,nadh[c]:oxygen oxidoreductase (3-hydroxylating), EC 1.14.13.3
   4-hydroxyphenylacetate + H+ + NADH + O2 => (3,4-dihydroxyphenyl)acetate + H2O + NAD+  (cytosol)
   Genes: ERR2221113.contigs.RAST.CDS.2951

10. prephenate dehydrogenase, EC 1.3.1.12
   NAD+ + Prephenate => 3-(4-hydroxyphenyl)pyruvate + CO2 + NADH  (cytosol)
   Genes: ERR2221113.contigs.RAST.CDS.3136

11. Tyrosine Transaminase, EC 2.6.1.1, 2.6.1.5, 2.6.1.57, 2.6.1.9
   2-Oxoglutarate + L-tyrosine <=> 3-(4-hydroxyphenyl)pyruvate + L-glutamate  (cytosol)
   Genes: ERR2221113.contigs.RAST.CDS.2268 or ERR2221113.contigs.RAST.CDS.1165 or (ERR2221113.contigs.RAST.CDS.3864 and unknown gene)

12. PrephenateNADP+ oxidoreductase(decarboxylating), EC 1.3.1.13
   NADP+ + Prephenate => 3-(4-hydroxyphenyl)pyruvate + CO2 + NADPH  (cytosol)
   Genes: ERR2221113.contigs.RAST.CDS.3136

13. Tyramine:Oxygen Oxidoreductase (Deaminating) (Flavin-Containing) (Cytosol), EC 1.4.3.21, 1.4.3.4, 1.4.9.2, 1.4.99.4
   H2O + O2 + Tyramine => (4-hydroxyphenyl)acetaldehyde + Hydrogen peroxide + Ammonium  (cytosol)
   Genes: ERR2221113.contigs.RAST.CDS.2538

Subsystem: Tyrosine metabolism